Organism: Phototrophicus methaneseepsis. Proteins placed by automatic annotation (unreviewed entries).

Member: tRNA-guanosine(34) preQ1 transglycosylase (EC 2.4.2.29). Genes: tgt (G4Y79_19215, A0A7S8E7K1)
  7-aminomethyl-7-carbaguanine + guanosine(34) in tRNA = 7-aminomethyl-7-carbaguanosine(34) in tRNA + guanine [RHEA:24104]
Member: S-adenosylmethionine:tRNA ribosyltransferase-isomerase (EC 2.4.99.17). Genes: queA (G4Y79_15720, A0A7S8ID38)
  7-aminomethyl-7-carbaguanosine(34) in tRNA + S-adenosyl-L-methionine = epoxyqueuosine(34) in tRNA + adenine + L-methionine + 2 H(+) [RHEA:32155]

Pathway: tRNA-queuosine biosynthesis (trna modification) in Phototrophicus methaneseepsis.
